A KEGG organism pathway
Organism: Halorhabdus tiamatea (Prokaryotes > Archaea > Methanobacteriota > Halorhabdus)
Genes are placed on KEGG's reference pathway by orthology. The organism may not use every step.
Only part of this genome's gene assignments is listed here.

[Reactions]
Phenylpyruvate <=> L-Phenylalanine. L-Phenylalanine + 2-Oxoglutarate <=> Phenylpyruvate + L-Glutamate (R00694, EC 2.6.1.1, 2.6.1.9). Catalysed by aspartate aminotransferase: HTIA_0621, HTIA_2303; histidinol-phosphate aminotransferase: hisC (HTIA_0542).
L-Phenylalanine => 2-Phenylacetamide. L-Phenylalanine + Oxygen <=> 2-Phenylacetamide + CO2 (R00698, EC 1.11.1.21). Catalysed by catalase-peroxidase: HTIA_2504.

The pathway described above: Phenylalanine metabolism - Halorhabdus tiamatea
KEGG pathway hti00360
Class: Metabolism > Amino acid metabolism
